Monobactam biosynthesis in Kluyveromyces marxianus
Subsystem of ecModel_batch (Yeast-Species-GEMs, ec_Kluyveromyces_marxianus_GEM), a genome-scale metabolic model of Kluyveromyces marxianus. It holds 3 reactions and 3 genes.

1. aspartate kinase (No1) (r_0215No1)
   ATP + L-aspartate + 1.2237e-06 prot_W0TC56 -> 4-phospho-L-aspartate + ADP  (cytoplasm)
   Genes: HOM3 [W0TC56_KLUMD]

2. aspartate-semialdehyde dehydrogenase (r_0219), EC 1.2.1.11
   4-phospho-L-aspartate + H+ + NADPH -> L-aspartate 4-semialdehyde + NADP(+) + phosphate  (cytoplasm)
   Genes: HOM2 [W0TBX9_KLUMD]

3. sulfate adenylyltransferase (No1) (r_1025No1)
   ATP + H+ + sulphate + 1.1384e-05 prot_W0TFG9 -> 5'-adenylyl sulfate + diphosphate  (cytoplasm)
   Genes: MET3 [W0TFG9_KLUMD]

Genes: HOM2, HOM3, MET3